Gluconeogenesis in Bermanella marisrubri RED65

Genome GCF_012295615.1 (Gammaproteobacteria); 4 of 6 orthologous groups present.

- PpsA, Phosphoenolpyruvate synthase/pyruvate phosphate dikinase (COG0574; EC 2.7.9.1;EC 2.7.9.2): HF888_RS08220 (WP_007016792.1, 784 aa)
- PckA, Phosphoenolpyruvate carboxykinase, ATP-dependent (COG1866; EC 4.1.1.49): HF888_RS01405 (WP_040297793.1, 511 aa)
- Fbp, Fructose-1,6-bisphosphatase (COG0158; EC 3.1.3.11): HF888_RS11250 (WP_007017418.1, 322 aa)
- SuhB, Archaeal fructose-1,6-bisphosphatase (COG0483; EC 3.1.3.11): HF888_RS13180 (WP_007016779.1, 260 aa), HF888_RS13355 (WP_007018523.1, 267 aa)
Not found in this genome: PckG (COG1274), FbpC (COG3855)
